Lipoprotein biosynthesis (signal peptide cleavage) in Fusobacterium equinum

Class: Protein modification. Proteins placed by automatic annotation (unreviewed entries).

Other members. Genes: lspA (HMPREF3206_00239, A0A133NK97)
